# Burkholderia sp. LA-2-3-30-S1-D2

Carbohydrate-active enzymes of this genome, by CAZy family (locus or protein name [GenBank protein]).
Taxonomy ID: 1637862
Lineage: cellular organisms; Bacteria; Pseudomonadati; Pseudomonadota; Betaproteobacteria; Burkholderiales; Burkholderiaceae; Burkholderia; unclassified Burkholderia
Glycoside Hydrolases (GH) in 41 proteins; GlycosylTransferases (GT) in 63 proteins; Carbohydrate Esterases (CE) in 5 proteins; Carbohydrate-Binding Modules (CBM) in 11 proteins

GH2 (1): WS66_06955 [AOI95395.1]
GH3 (3): WS66_23135 [AOI98518.1]; WS66_30635 [AOJ00371.1]; WS66_07035 [AOI96435.1]
GH8 (1): WS66_22080 [AOI98328.1]
GH13 (2): WS66_28625 [AOJ00325.1]; WS66_28600 [AOI99697.1]
GH15 (1): WS66_16905 [AOI97392.1]
GH18+CBM5+CBM5 (1): WS66_20180 [AOI97987.1]
GH20 (1): WS66_14390 [AOI96934.1]
GH23 (3): WS66_02060 [AOI94537.1]; WS66_27170 [AOI99240.1]; WS66_24155 [AOI98700.1]
GH24 (3): WS66_03150 [AOI94729.1]; WS66_03905 [AOI94856.1]; WS66_20755 [AOI98086.1]
GH31 (1): WS66_07195 [AOI95436.1]
GH32 (1): WS66_06650 [AOI95345.1]
GH37 (1): WS66_03245 (TreA) [AOI94745.1]
GH42 (2): WS66_00190 [AOI94199.1]; WS66_30765 [AOJ00069.1]
GH53 (1): WS66_30755 [AOJ00375.1]
GH68 (1): WS66_06645 [AOI95344.1]
GH73 (1): WS66_27085 (FlgJ) (fragment) [AOI99224.1]
GH77 (1): WS66_28605 [AOI99698.1]
GH87 (2): WS66_06980 [AOI95399.1]; WS66_16620 [AOI97342.1]
GH102 (1): WS66_26130 [AOI99548.1]
GH103 (1): WS66_23565 [AOI98598.1]
GH171 (1): WS66_29220 [AOI99806.1]
GH176 (1): WS66_02810 [AOI96341.1]
GHnc (4): WS66_03345 [AOI94761.1]; WS66_22125 [AOI98336.1]; WS66_12375 [AOI96580.1]; WS66_19190 [AOI97800.1]
GHnc+GH13 (1): WS66_28630 [AOI99702.1]
GT1 (2): WS66_09680 [AOI95870.1]; WS66_02210 [AOI94565.1]
GT2 (15): WS66_00520 [AOI94258.1]; WS66_06985 [AOI95400.1]; WS66_07960 [AOI95572.1]; WS66_09105 [AOI95765.1]; WS66_02220 [AOI94567.1]; WS66_07520 [AOI95496.1]; WS66_24485 [AOI98758.1]; WS66_16980 [AOI99442.1]; WS66_30945 [AOJ00105.1]; WS66_16975 [AOI97405.1]; WS66_24445 [AOI98750.1]; WS66_22055 [AOI99498.1]; WS66_14725 [AOI96995.1]; WS66_24510 [AOI98762.1]; WS66_19355 [AOI97833.1]
GT2+GT2 (1): WS66_24500 [AOI98760.1]
GT4 (12): WS66_09090 [AOI95762.1]; WS66_09085 [AOI95761.1]; WS66_06995 [AOI95401.1]; WS66_19230 [AOI97808.1]; WS66_24450 [AOI98751.1]; WS66_30560 [AOJ00039.1]; WS66_06990 [AOI96433.1]; WS66_24505 [AOI98761.1]; WS66_30150 (fragment) [AOI99964.1]; WS66_23000 [AOI98496.1]; WS66_17170 [AOI97441.1]; WS66_12855 [AOI96662.1]
GT4+GT2 (1): WS66_24965 [AOI98844.1]
GT4+GT4 (1): WS66_08420 [AOI95645.1]
GT9 (5): WS66_15315 [AOI97103.1]; WS66_16960 [AOI97402.1]; WS66_23980 [AOI98668.1]; WS66_24430 [AOI98747.1]; WS66_16965 [AOI97403.1]
GT19 (1): WS66_18680 [AOI97706.1]
GT20 (3): WS66_05770 [AOI95191.1]; WS66_23020 [AOI98500.1]; WS66_16575 [AOI97334.1]
GT21 (2): WS66_01970 [AOI94521.1]; WS66_22950 [AOI98487.1]
GT28 (1): WS66_26000 [AOI99033.1]
GT30 (1): WS66_24420 [AOI98745.1]
GT41 (3): WS66_12805 [AOI99387.1]; WS66_12795 [AOI99386.1]; WS66_12800 [AOI96652.1]
GT51 (7): WS66_01025 [AOI94350.1]; WS66_04800 [AOI95014.1]; WS66_06310 [AOI95284.1]; WS66_01630 [AOI94460.1]; WS66_25740 [AOI98985.1]; WS66_18900 [AOI97748.1]; WS66_13745 [AOI96816.1]
GT83 (1): WS66_19370 [AOI97836.1]
GT104 (1): WS66_23120 [AOI98515.1]
GT107+GT107 (1): WS66_25015 [AOI98852.1]
GT119 (2): WS66_26005 [AOI99034.1]; WS66_27555 [AOI99314.1]
GT121 (1): WS66_16970 [AOI97404.1]
GTnc (1): WS66_09100 [AOI95764.1]
CE4 (2): WS66_14680 [AOI96988.1]; WS66_18825 [AOI97733.1]
CE4+GH153 (1): WS66_07515 [AOI95495.1]
CE9 (1): WS66_14370 [AOI96930.1]
CE11 (1): WS66_25965 [AOI99546.1]
CBM48+GH13 (3): WS66_28615 [AOI99700.1]; WS66_28610 [AOI99699.1]; WS66_28620 [AOI99701.1]
CBM50 (6): WS66_08750 [AOI95702.1]; WS66_04605 [AOI94979.1]; WS66_04925 [AOI95036.1]; WS66_19545 [AOI97871.1]; WS66_19255 [AOI97813.1]; WS66_22235 [AOI98353.1]
CBM50+CBM50 (1): WS66_22420 [AOI98386.1]